One subsystem of EMBL GEMs Micromonospora inositola DSM 43819, a genome-scale metabolic model of Micromonospora inositola DSM 43819: 5 reactions and 3 genes.
The model file names no subsystems; reactions are grouped by the subsystem or pathway that their identifiers have in BiGG, VMH, KEGG or MetaCyc, so a group may be only a fragment of its pathway.

1. Catechol 2 3 dioxygenase, EC 1.13.11.2
   O2 + Catechol → 2-Hydroxymuconate semialdehyde  (cytosol)

2. 2 Hydroxymuconate semialdehyde, EC 1.2.1.85
   H2O + NAD+ + 2-Hydroxymuconate semialdehyde → 3 H+ + NADH + 2-Hydroxymuconate  (cytosol)
   Genes: WP_089015968.1

3. 4 oxalocrotonate tautomerase, EC 5.3.2.6
   2-Hydroxymuconate ⇌ 4-oxalocrotonate  (cytosol)

4. 4 oxalocrotonate decarboxylase
   H+ + 4-oxalocrotonate → CO2 + 2-Oxopent-4-enoate  (cytosol)
   Genes: WP_089011823.1

5. 2 hydroxymuconic semi aldehyde, EC 3.7.1.9
   H2O + 2-Hydroxymuconate semialdehyde → Formate + 2 H+ + 2-Oxopent-4-enoate  (cytosol)
   Genes: WP_089015596.1

Subsystem: Aromatic Compounds Degradation, Toluene Pathway